Photosynthesis > photophosphorylation > photosystem II > repair and reassembly cycle > repair factor (PPL1)
Coffea canephora, MapMan bin assignment (PLAZA 5.0)

Identifier: 1.1.1.4.4
Parent bin: Photosynthesis > photophosphorylation > photosystem II > repair and reassembly cycle

Genes assigned to this bin (1):
- Cc11_g04720
